Tetrahydrofolate biosynthesis in Pigmentiphaga aceris

Class: Cofactor biosynthesis. Proteins placed by automatic annotation (unreviewed entries).

Sub-pathway: 7,8-dihydrofolate from 2-amino-4-hydroxy-6-hydroxymethyl-7,8-dihydropteridine diphosphate and 4-aminobenzoate
Step 1 of 2: dihydropteroate synthase (EC 2.5.1.15). Genes: folP (FXN63_06675, A0A5C0AXJ8)
  (7,8-dihydropterin-6-yl)methyl diphosphate + 4-aminobenzoate = 7,8-dihydropteroate + diphosphate [RHEA:19949]
Step 2 of 2: tetrahydrofolate synthase (EC 6.3.2.17); dihydrofolate synthase (EC 6.3.2.12). Genes: folC (FXN63_08360, A0A5C0AZ43)
  (6S)-5,6,7,8-tetrahydrofolyl-(gamma-L-Glu)(n) + L-glutamate + ATP = (6S)-5,6,7,8-tetrahydrofolyl-(gamma-L-Glu)(n+1) + ADP + phosphate + H(+) [RHEA:10580]
  7,8-dihydropteroate + L-glutamate + ATP = 7,8-dihydrofolate + ADP + phosphate + H(+) [RHEA:23584]
  10-formyltetrahydrofolyl-(gamma-L-Glu)(n) + L-glutamate + ATP = 10-formyltetrahydrofolyl-(gamma-L-Glu)(n+1) + ADP + phosphate + H(+) [RHEA:51904]
  (6R)-5,10-methylenetetrahydrofolyl-(gamma-L-Glu)(n) + L-glutamate + ATP = (6R)-5,10-methylenetetrahydrofolyl-(gamma-L-Glu)(n+1) + ADP + phosphate + H(+) [RHEA:51912]

Sub-pathway: 5,6,7,8-tetrahydrofolate from 7,8-dihydrofolate
Step 1 of 1: dihydrofolate reductase (EC 1.5.1.3). Genes: FXN63_22620 (A0A5C0B353)
  (6S)-5,6,7,8-tetrahydrofolate + NADP(+) = 7,8-dihydrofolate + NADPH + H(+) [RHEA:15009]

Not placed at a step:
Other members. Genes: FXN63_21120 (A0A5C0B2W0)
